Organism: Zea mays Ms71
Source: MaizeGDB_E2P2_Ms71 E2P2 pathway table (computationally predicted pathway/genome database)

Reactions in order:
1. L-leucine + 2-oxoglutarate <=> L-glutamate + 4-methyl-2-oxopentanoate (EC 2.6.1.6, 2.6.1.42)
   no enzyme is linked to this step in the database
2. 4-methyl-2-oxopentanoate + coenzyme A + NAD+ => isovaleryl-CoA + CO2 + NADH (EC 1.2.1.25)
   no enzyme is linked to this step in the database
3. isovaleryl-CoA + an oxidized electron-transfer flavoprotein + H+ => 3-methylcrotonyl-CoA + a reduced electron-transfer flavoprotein (EC 1.3.8.4)
   enzyme: isovaleryl-CoA dehydrogenase, encoded by Zm00035ab023970, Zm00035ab274480, Zm00035ab368740
4. 3-methylcrotonyl-CoA + hydrogen carbonate + ATP => 3-methylglutaconyl-CoA + ADP + phosphate + H+ (EC 6.4.1.4)
   enzyme: methylcrotonoyl-CoA carboxylase, encoded by Zm00035ab032560, Zm00035ab184390, Zm00035ab346730
5. H2O + 3-methylglutaconyl-CoA => (S)-3-hydroxy-3-methylglutaryl-CoA (EC 4.2.1.18)
   enzyme: methylglutaconyl-CoA hydratase, encoded by Zm00035ab102090, Zm00035ab180510, Zm00035ab258430, Zm00035ab258440
6. (S)-3-hydroxy-3-methylglutaryl-CoA => acetoacetate + acetyl-CoA (EC 4.1.3.4)
   enzyme: hydroxymethylglutaryl-CoA lyase, encoded by Zm00035ab202810, Zm00035ab346230

Genes (12): Zm00035ab023970, Zm00035ab274480, Zm00035ab368740, Zm00035ab032560, Zm00035ab184390, Zm00035ab346730, Zm00035ab102090, Zm00035ab180510, Zm00035ab258430, Zm00035ab258440, Zm00035ab202810, Zm00035ab346230

Pathway name: L-leucine degradation I

Identifier: LEU-DEG2-PWY
Pathway class: L-leucine Degradation
Evidence in the reference record: computational

Summary (from the reference record of this pathway):
In plants the branched-chain amino acids, leucine, isoleucine and valine, can be broken down. The end products of the catabolic pathways, acetyl-CoA, propionyl-CoA and acetoacetate, enter the TCA cycle to generate energy. The branched-chain amino acids promote their own degradations, but only during seed germination, senescence, or under sugar starvation. It suggests the degradation pathways provide alternative carbon sources for the plant during severe conditions. In addition, the branched-chain amino acids and their derived alpha-keto acids are cytotoxic. Thus the degradation pathways may be an important detoxification mechanism to prevent their build-up. Degradation of the three branched-chain amino acids shares the same enzymes for the initial steps. All the Arabidopsis enzymes for leucine degradation have been detected in mitochondria [PMID 14764908], suggesting a mitochondrial location of the pathway. A few later step enzymes for isoleucine and valine degradation were not detected in this organelle. Rather, they were found in peroxisomes. It is possible that the degradation of isoleucine and valine spans mitochondria and peroxisomes in Arabidopsis [PMID 14764908]. In some other plants including mung bean and sunflower, isolated peroxisomes can convert labeled branched-chain amino acids to propionyl- and acetyl-CoAs. It indicates peroxisomes could be the sole location of branched-chain amino acid degradation pathways in certain species [PMID 16666252, 16667190].
